Complex: Predicted complex CCL19-KDM4A-ZNF414
Organism: Homo sapiens
Complex Portal accession: CPX-18636

Components:
- KDM4A (Lysine-specific demethylase 4A, UniProt O75164)
- ZNF414 (Zinc finger protein 414, UniProt Q96IQ9)
- CCL19 (C-C motif chemokine 19, UniProt Q99731)

hu.MAP: huMAP3_12562.1
Evidence: machine learning method evidence used in automatic assertion (ECO:0008004)